Organism: Mycolicibacterium peregrinum. Proteins placed by automatic annotation (unreviewed entries).

Sub-pathway: CO(2) and NH(3) from urea (urease route)
Step 1 of 1: urease (EC 3.5.1.5). Genes: ureA (EJD98_23145, A0A1X2AVI9), ureB (EJD98_23140, A0A4Z0HFF1), ureC (EJD98_23135, A0A4Z0HIL5)
  urea + 2 H2O + H(+) = hydrogencarbonate + 2 NH4(+) [RHEA:20557]

Pathway: urea degradation (nitrogen metabolism) in Mycolicibacterium peregrinum.
